Organism: Aspergillus chevalieri. Proteins placed by automatic annotation (unreviewed entries).

Sub-pathway: acetate and pyruvate from L-glutamate
Step 2 of 4: methylaspartate ammonia-lyase (EC 4.3.1.2). Genes: ACHE_70014S (A0A7R7VUV1)
  (2S,3S)-3-methyl-L-aspartate = mesaconate + NH4(+) [RHEA:12829]

Pathway: L-glutamate degradation via mesaconate pathway (amino-acid degradation) in Aspergillus chevalieri.
